L-histidine biosynthesis in Oricola cellulosilytica

Class: Amino-acid biosynthesis. Proteins placed by automatic annotation (unreviewed entries).

Sub-pathway: L-histidine from 5-phospho-alpha-D-ribose 1-diphosphate
Step 1 of 9: ATP phosphoribosyltransferase (EC 2.4.2.17). Genes: E0D97_04220 (A0A4R0PFL3)
  1-(5-phospho-beta-D-ribosyl)-ATP + diphosphate = 5-phospho-alpha-D-ribose 1-diphosphate + ATP [RHEA:18473]
Step 2 of 9: phosphoribosyl-ATP diphosphatase (EC 3.6.1.31). Genes: hisE (E0D97_00765, A0A4R0PFY3)
  1-(5-phospho-beta-D-ribosyl)-ATP + H2O = 1-(5-phospho-beta-D-ribosyl)-5'-AMP + diphosphate + H(+) [RHEA:22828]
Step 3 of 9: phosphoribosyl-AMP cyclohydrolase (EC 3.5.4.19); phosphoribosyl-ATP diphosphatase (EC 3.6.1.31). Genes: hisI (E0D97_11100, A0A4V2MNU7)
  1-(5-phospho-beta-D-ribosyl)-5'-AMP + H2O = 1-(5-phospho-beta-D-ribosyl)-5-[(5-phospho-beta-D-ribosylamino)methylideneamino]imidazole-4-carboxamide [RHEA:20049]
  1-(5-phospho-beta-D-ribosyl)-ATP + H2O = 1-(5-phospho-beta-D-ribosyl)-5'-AMP + diphosphate + H(+) [RHEA:22828]
Step 4 of 9: 1-(5-phosphoribosyl)-5-[(5-phosphoribosylamino)methylideneamino]imidazole-4-carboxamide isomerase (EC 5.3.1.16). Genes: hisA (E0D97_00750, A0A4R0PDY7)
  1-(5-phospho-beta-D-ribosyl)-5-[(5-phospho-beta-D-ribosylamino)methylideneamino]imidazole-4-carboxamide = 5-[(5-phospho-1-deoxy-D-ribulos-1-ylimino)methylamino]-1-(5-phospho-beta-D-ribosyl)imidazole-4-carboxamide [RHEA:15469]
Step 5 of 9: imidazole glycerol-phosphate synthase (EC 4.3.2.10). Genes: hisF (E0D97_00760, A0A4R0PDZ2)
  5-[(5-phospho-1-deoxy-D-ribulos-1-ylimino)methylamino]-1-(5-phospho-beta-D-ribosyl)imidazole-4-carboxamide + L-glutamine = D-erythro-1-(imidazol-4-yl)glycerol 3-phosphate + 5-amino-1-(5-phospho-beta-D-ribosyl)imidazole-4-carboxamide + L-glutamate + H(+) [RHEA:24793]
Step 5 of 9: imidazole glycerol-phosphate synthase (EC 4.3.2.10); glutaminase (EC 3.5.1.2). Genes: hisH (E0D97_00745, A0A4R0PGN6)
  5-[(5-phospho-1-deoxy-D-ribulos-1-ylimino)methylamino]-1-(5-phospho-beta-D-ribosyl)imidazole-4-carboxamide + L-glutamine = D-erythro-1-(imidazol-4-yl)glycerol 3-phosphate + 5-amino-1-(5-phospho-beta-D-ribosyl)imidazole-4-carboxamide + L-glutamate + H(+) [RHEA:24793]
  L-glutamine + H2O = L-glutamate + NH4(+) [RHEA:15889]
Step 6 of 9: imidazoleglycerol-phosphate dehydratase (EC 4.2.1.19). Genes: hisB (E0D97_00735, A0A4V2MP28)
  D-erythro-1-(imidazol-4-yl)glycerol 3-phosphate = 3-(imidazol-4-yl)-2-oxopropyl phosphate + H2O [RHEA:11040]
Step 7 of 9: histidinol-phosphate transaminase (EC 2.6.1.9). Genes: hisC (E0D97_11680, A0A4R0P9C5)
  L-histidinol phosphate + 2-oxoglutarate = 3-(imidazol-4-yl)-2-oxopropyl phosphate + L-glutamate [RHEA:23744]
Step 8 of 9: histidinol-phosphatase (EC 3.1.3.15). Genes: hisN (E0D97_17035, A0A4R0P7E1)
  L-histidinol phosphate + H2O = L-histidinol + phosphate [RHEA:14465]
Step 9 of 9: histidinol dehydrogenase (EC 1.1.1.23). Genes: hisD (E0D97_06875, A0A4R0PI93)
  L-histidinol + 2 NAD(+) + H2O = L-histidine + 2 NADH + 3 H(+) [RHEA:20641]
